Organism: Marchantia polymorpha
Source: MapMan bin assignment (PLAZA 5.0)

Regulatory protein (1):
Mapoly0058s0070

Regulatory protein (1):
Mapoly0056s0120

MapMan bin: Cell wall organisation > cellulose > cellulose synthase complex (CSC) > microtubule-dependent CSC insertion
Identifier: 21.1.1.4
Parent bin: Cell wall organisation > cellulose > cellulose synthase complex (CSC)
Child terms with annotated genes: Cell wall organisation > cellulose > cellulose synthase complex (CSC) > microtubule-dependent CSC insertion > regulatory protein (CSI) (1); Cell wall organisation > cellulose > cellulose synthase complex (CSC) > microtubule-dependent CSC insertion > regulatory protein (CMU) (1)
